Cysteine and methionine metabolism - Ensifer adhaerens OV14
KEGG pathway ead00270
Organism: Ensifer adhaerens OV14 (Prokaryotes > Bacteria > Alphaproteobacteria > Ensifer)
Genes are placed on KEGG's reference pathway by orthology. The organism may not use every step.
Class: Metabolism > Amino acid metabolism

## Cysteine biosynthesis, serine => cysteine (module M00021, complete in this genome)
(1) L-Serine <=> O-Acetyl-L-serine. L-Serine + Acetyl-CoA <=> O-Acetyl-L-serine + CoA (R00586, EC 2.3.1.30). Catalysed by serine O-acetyltransferase: cysE (OV14_2563).
(2) O-Acetyl-L-serine + Hydrogen sulfide => L-Cysteine. O-Acetyl-L-serine + Hydrogen sulfide <=> L-Cysteine + Acetate (R00897, EC 2.5.1.47). Catalysed by cysteine synthase: cysK2 (OV14_2815), cysK1 (OV14_1239).

## Methionine biosynthesis, aspartate => homoserine => methionine (module M00017, partly present)
(1) L-Aspartate => 4-Phospho-L-aspartate. ATP + L-Aspartate <=> ADP + 4-Phospho-L-aspartate (R00480, EC 2.7.2.4). Catalysed by aspartate kinase: lysC (OV14_0005).
(2) 4-Phospho-L-aspartate => L-Aspartate 4-semialdehyde. L-Aspartate 4-semialdehyde + Orthophosphate + NADP+ <=> 4-Phospho-L-aspartate + NADPH + H+ (R02291, EC 1.2.1.11). Catalysed by aspartate-semialdehyde dehydrogenase: OV14_0847.
(3) L-Aspartate 4-semialdehyde <=> L-Homoserine. L-Homoserine + NAD+ <=> L-Aspartate 4-semialdehyde + NADH + H+ (R01773, EC 1.1.1.3). Catalysed by homoserine dehydrogenase: thrA (OV14_2645). Alternatively: L-Homoserine + NADP+ <=> L-Aspartate 4-semialdehyde + NADPH + H+ (R01775, EC 1.1.1.3). Catalysed by homoserine dehydrogenase: thrA.
(4) L-Homoserine <=> O-Succinyl-L-homoserine. Succinyl-CoA + L-Homoserine <=> CoA + O-Succinyl-L-homoserine (R01777, EC 2.3.1.46). Catalysed by homoserine O-succinyltransferase/O-acetyltransferase: metA (OV14_0697).
(5) O-Succinyl-L-homoserine => L-Cystathionine. Reaction R03260. No gene is listed for this step.
(6) From the product of step 3: L-Homoserine => O-Phospho-L-homoserine. Reaction R01771. No gene is listed for this step.
(7) O-Phospho-L-homoserine => L-Cystathionine. Reaction R13363. No gene is listed for this step.
(8) L-Cystathionine => L-Homocysteine. L-Cystathionine + H2O <=> L-Homocysteine + Ammonia + Pyruvate (R01286, EC 4.4.1.13). Catalysed by cysteine-S-conjugate beta-lyase: metC (OV14_b1003), metC (OV14_2559).
(9) L-Homocysteine => L-Methionine. 5-Methyltetrahydrofolate + L-Homocysteine <=> Tetrahydrofolate + L-Methionine (R00946, EC 2.1.1.13). Catalysed by 5-methyltetrahydrofolate--homocysteine methyltransferase: metH (OV14_0524), OV14_3205, OV14_3229.

## Methionine degradation (module M00035, partly present)
(1) L-Methionine => S-Adenosyl-L-methionine. Orthophosphate + Diphosphate + S-Adenosyl-L-methionine <=> ATP + L-Methionine + H2O (R00177, EC 2.5.1.6). Catalysed by S-adenosylmethionine synthetase: metK (OV14_1334).
(2) S-Adenosyl-L-methionine => S-Adenosyl-L-homocysteine. Reaction R04858. No gene is listed for this step.
(3) S-Adenosyl-L-homocysteine => L-Homocysteine. S-Adenosyl-L-homocysteine + H2O <=> Adenosine + L-Homocysteine (R00192, EC 3.13.2.1). Catalysed by adenosylhomocysteinase: ahcY (OV14_0918), ahcY (OV14_a1287).
(4) L-Serine + L-Homocysteine => L-Cystathionine. Reaction R01290. No gene is listed for this step.

## Further reactions
  5'-Methylthioadenosine => 5-Methylthio-D-ribose. 5'-Methylthioadenosine + H2O <=> Adenine + 5-Methylthio-D-ribose (R01401, EC 3.2.2.9). Catalysed by adenosylhomocysteine nucleosidase: OV14_1204.
  5'-Methylthioadenosine => S-Methyl-5-thio-D-ribose 1-phosphate. 5'-Methylthioadenosine + Orthophosphate <=> Adenine + S-Methyl-5-thio-D-ribose 1-phosphate (R01402, EC 2.4.2.28). Catalysed by purine-nucleoside/S-methyl-5'-thioadenosine phosphorylase / adenosine deaminase: OV14_3801.
  4-Methylthio-2-oxobutanoic acid => L-Methionine. 4-Methylthio-2-oxobutanoic acid + L-Glutamate <=> L-Methionine + 2-Oxoglutarate (R07396, EC 2.6.1.57). Catalysed by aromatic-amino-acid transaminase: OV14_1191.
  S-Adenosyl-L-homocysteine => S-Ribosyl-L-homocysteine. S-Adenosyl-L-homocysteine + H2O <=> S-Ribosyl-L-homocysteine + Adenine (R00194, EC 3.2.2.9). Catalysed by adenosylhomocysteine nucleosidase: OV14_1204.
  L-Methionine => Methanethiol. L-Methionine + H2O <=> Methanethiol + Ammonia + 2-Oxobutanoate (R00654, EC 4.4.1.11). Catalysed by methionine-gamma-lyase: metZ (OV14_b0073), OV14_3720.
  Methanethiol => L-Methionine. O-Acetyl-L-homoserine + Methanethiol <=> L-Methionine + Acetate (R00651, EC 2.5.1.49). Catalysed by O-acetylhomoserine (thiol)-lyase: OV14_2289, OV14_a0316.
  5'-Methylthioadenosine => 5'-S-Methyl-5'-thioinosine. 5'-Methylthioadenosine + H2O <=> 5'-S-Methyl-5'-thioinosine + Ammonia (R09660, EC 3.5.4.31). Catalysed by 5-methylthioadenosine/S-adenosylhomocysteine deaminase: guaD (OV14_b0449).
  S-Adenosyl-L-methionine => N-Acyl-L-homoserine lactone + 5'-Methylthioadenosine. Acyl-[acyl-carrier protein] + S-Adenosyl-L-methionine <=> Acyl-carrier protein + 5'-Methylthioadenosine + N-Acyl-L-homoserine lactone (R08940, EC 2.3.1.184). Catalysed by acyl homoserine lactone synthase: traI (OV14_c0101); acyl homoserine lactone synthase: OV14_3020.
  S-Methyl-5-thio-D-ribulose 1-phosphate <=> S-Methyl-1-thio-D-xylulose 5-phosphate (R12718, EC 5.3.3.23). Catalysed by S-methyl-5-thioribulose 1-phosphate isomerase: rbcL2 (OV14_a1403).
  S-Inosyl-L-homocysteine => S-Adenosyl-L-homocysteine. S-Adenosyl-L-homocysteine + H2O <=> S-Inosyl-L-homocysteine + Ammonia (R00193, EC 3.5.4.28). Catalysed by 5-methylthioadenosine/S-adenosylhomocysteine deaminase: guaD.
  L-Homoserine => O-Acetyl-L-homoserine. Acetyl-CoA + L-Homoserine <=> CoA + O-Acetyl-L-homoserine (R01776, EC 2.3.1.31). Catalysed by homoserine O-succinyltransferase/O-acetyltransferase: metA.
  O-Acetyl-L-homoserine => L-Homocysteine. O-Acetyl-L-homoserine + Hydrogen sulfide <=> L-Homocysteine + Acetate (R01287, EC 2.5.1.49). Catalysed by O-acetylhomoserine (thiol)-lyase: OV14_2289, OV14_a0316.
  O-Acetyl-L-homoserine => L-Homocysteine. O-Acetyl-L-homoserine + Thiosulfate + Thioredoxin + H+ <=> L-Homocysteine + Sulfite + Thioredoxin disulfide + Acetate (R02026). Catalysed by O-acetylhomoserine (thiol)-lyase: OV14_2289, OV14_a0316.
  2-Oxobutanoate <=> (S)-2-Aminobutanoate. (S)-2-Aminobutanoate + 2-Oxoglutarate <=> 2-Oxobutanoate + L-Glutamate (R10991, EC 2.6.1.42). Catalysed by branched-chain amino acid aminotransferase: OV14_1961, OV14_3787.
  (S)-2-Aminobutanoate => gamma-L-Glutamyl-L-2-aminobutyrate. ATP + L-Glutamate + (S)-2-Aminobutanoate <=> ADP + Orthophosphate + gamma-L-Glutamyl-L-2-aminobutyrate (R10993, EC 6.3.2.2). Catalysed by glutamate---cysteine ligase: OV14_1697.
  gamma-L-Glutamyl-L-2-aminobutyrate => Ophthalmate. ATP + gamma-L-Glutamyl-L-2-aminobutyrate + Glycine <=> ADP + Orthophosphate + Ophthalmate (R10994, EC 6.3.2.3). Catalysed by glutathione synthase: gshB2 (OV14_1234), gshB1 (OV14_a1641).
  O-Succinyl-L-homoserine => L-Homocysteine. O-Succinyl-L-homoserine + Hydrogen sulfide <=> L-Homocysteine + Succinate (R01288, EC 2.5.1.-). Catalysed by O-succinylhomoserine sulfhydrylase: metZ (OV14_1441).
  L-Cysteine <=> Pyruvate. L-Cysteine + H2O <=> Hydrogen sulfide + Pyruvate + Ammonia (R00782, EC 4.4.1.13). Catalysed by cysteine-S-conjugate beta-lyase: metC.
  3-Sulfino-L-alanine => 3-Sulfinylpyruvate. 3-Sulfino-L-alanine + 2-Oxoglutarate <=> 3-Sulfinylpyruvate + L-Glutamate (R02619, EC 2.6.1.1). Catalysed by aspartate aminotransferase: aatA1 (OV14_b0968), aatA3 (OV14_3773), attA1 (OV14_0816).
  Mercaptopyruvate => Pyruvate. Mercaptopyruvate + Thioredoxin <=> Hydrogen sulfide + Pyruvate + Thioredoxin disulfide (R03105, EC 2.8.1.2). Catalysed by thiosulfate/3-mercaptopyruvate sulfurtransferase: sseA (OV14_2813).
  L-Cysteine <=> Mercaptopyruvate. L-Cysteine + 2-Oxoglutarate <=> Mercaptopyruvate + Glutamate (R00896, EC 2.6.1.1). Catalysed by aspartate aminotransferase: aatA1, aatA3, attA1.
  L-Cysteate <=> 3-Sulfopyruvate. L-Cysteate + 2-Oxoglutarate <=> 3-Sulfopyruvate + L-Glutamate (R02433, EC 2.6.1.1). Catalysed by aspartate aminotransferase: aatA1, aatA3, attA1.
  L-Cysteine <=> D-Cysteine (R00903, EC 5.1.1.10). Catalysed by amino-acid racemase: asr (OV14_a1652).
  L-Cystine => Thiocysteine. L-Cystine + H2O <=> Pyruvate + Ammonia + Thiocysteine (R02408, EC 4.4.1.13). Catalysed by cysteine-S-conjugate beta-lyase: metC.
  L-Serine => Dehydroalanine. L-Serine <=> Dehydroalanine + H2O (R00590, EC 4.3.1.17). Catalysed by L-serine dehydratase: OV14_2466.
  O-Phospho-L-serine <=> 3-Phosphonooxypyruvate. O-Phospho-L-serine + 2-Oxoglutarate <=> 3-Phosphonooxypyruvate + L-Glutamate (R04173, EC 2.6.1.52). Catalysed by phosphoserine aminotransferase: serC (OV14_0203).
  3-Phosphonooxypyruvate <=> 3-Phospho-D-glycerate. 3-Phospho-D-glycerate + NAD+ <=> 3-Phosphonooxypyruvate + NADH + H+ (R01513, EC 1.1.1.95). Catalysed by D-3-phosphoglycerate dehydrogenase / 2-oxoglutarate reductase: OV14_0202, OV14_3646, OV14_b1211, OV14_a1411.
  O-Phospho-L-serine => L-Cysteine. O-Phospho-L-serine + Hydrogen sulfide <=> L-Cysteine + Orthophosphate (R07274, EC 2.5.1.47). Catalysed by cysteine synthase: cysK2, cysK1.
  (2R)-3-Sulfolactate <=> 3-Sulfopyruvate. (2R)-3-Sulfolactate + NAD+ <=> 3-Sulfopyruvate + NADH + H+ (R07136, EC 1.1.1.37). Catalysed by malate dehydrogenase: OV14_0624.

## Modules complete in this genome
  Cysteine biosynthesis, serine => cysteine (M00021)
